Sulfur metabolism in Microbacterium gubbeenense DSM 15944
Subsystem of AGORA2 Microbacterium gubbeenense DSM 15944, a genome-scale metabolic model of Microbacterium gubbeenense DSM 15944, version 2.01. It holds 3 reactions and 5 genes.
Reactions are grouped by the subsystem they have in other AGORA2 strains.

1. FMN-dependent monooxygenase taurine
   Reduced FMN + O2 + Taurine => Aminoacetaldehyde + FMN + Water + proton + Sulfite  (cytoplasm)
   Genes: g.207197.CDS.1938

2. Thiosulfate thiol sulfurtransferase
   2 Reduced glutathione + thiosulfate(2-) <=> Oxidized glutathione + Hydrogen sulfide + Sulfite  (cytoplasm)
   Genes: g.207197.CDS.1518 or g.207197.CDS.1978

3. Thioredoxin reductase (EC 1.8.1.9)
   proton + Nicotinamide adenine dinucleotide phosphate - reduced + Oxidized thioredoxin <=> Nicotinamide adenine dinucleotide phosphate + Reduced thioredoxin  (cytoplasm)
   Genes: g.207197.CDS.2330 or g.207197.CDS.2376